# Lysine degradation - Pyricularia pennisetigena
KEGG pathway ppei00310
Organism: Pyricularia pennisetigena (Eukaryotes > Fungi > Ascomycetes > Sordariomycetes)
The steps and any description are KEGG's general ones. This genome's genes are matched to them by orthology.
Class: Metabolism > Amino acid metabolism

Reactions:
* 5-Oxopentanoate <=> Glutarate. 5-Oxopentanoate + NAD+ + H2O <=> Glutarate + NADH + H+ (R02401, EC 1.2.1.20). Catalysed by succinate-semialdehyde dehydrogenase / glutarate-semialdehyde dehydrogenase: PpBr36_00730.
* Glutaryl-CoA => Crotonoyl-CoA. Glutaryl-CoA + Electron-transferring flavoprotein <=> Crotonoyl-CoA + Reduced electron-transferring flavoprotein + CO2 (R02488, EC 1.3.8.6). Catalysed by glutaryl-CoA dehydrogenase: PpBr36_06160.
* Crotonoyl-CoA => (S)-3-Hydroxybutanoyl-CoA. (S)-3-Hydroxybutanoyl-CoA <=> Crotonoyl-CoA + H2O (R03026, EC 4.2.1.17). Catalysed by enoyl-CoA hydratase: PpBr36_00875.
* Acetoacetyl-CoA => Acetyl-CoA. 2 Acetyl-CoA <=> CoA + Acetoacetyl-CoA (R00238, EC 2.3.1.9). Catalysed by acetyl-CoA C-acetyltransferase: PpBr36_05707.
* [Dihydrolipoyllysine-residue succinyltransferase] S-glutaryldihydrolipoyllysine => Glutaryl-CoA. Glutaryl-CoA + Enzyme N6-(dihydrolipoyl)lysine <=> CoA + [Dihydrolipoyllysine-residue succinyltransferase] S-glutaryldihydrolipoyllysine (R02571, EC 2.3.1.61). Catalysed by 2-oxoglutarate dehydrogenase E2 component (dihydrolipoamide succinyltransferase): PpBr36_06273.
* L-Lysine => N6-(L-1,3-Dicarboxypropyl)-L-lysine. N6-(L-1,3-Dicarboxypropyl)-L-lysine + NAD+ + H2O <=> L-Lysine + 2-Oxoglutarate + NADH + H+ (R00715, EC 1.5.1.7). Catalysed by saccharopine dehydrogenase (NAD+, L-lysine forming): PpBr36_00869.
* N6-(L-1,3-Dicarboxypropyl)-L-lysine <=> L-2-Aminoadipate 6-semialdehyde. N6-(L-1,3-Dicarboxypropyl)-L-lysine + NADP+ + H2O <=> L-Glutamate + L-2-Aminoadipate 6-semialdehyde + NADPH + H+ (R02315, EC 1.5.1.10). Catalysed by saccharopine dehydrogenase (NADP+, L-glutamate forming): PpBr36_10814.
* L-Pipecolate => (S)-2,3,4,5-Tetrahydropyridine-2-carboxylate. L-Pipecolate + Oxygen <=> (S)-2,3,4,5-Tetrahydropyridine-2-carboxylate + Hydrogen peroxide (R02204, EC 1.5.3.7). Catalysed by sarcosine oxidase / L-pipecolate oxidase: PpBr36_00554.
* Protein lysine => Protein N6-methyl-L-lysine. Protein lysine + S-Adenosyl-L-methionine <=> Protein N6-methyl-L-lysine + S-Adenosyl-L-homocysteine (R03875, EC 2.1.1.354, 2.1.1.355, 2.1.1.359, 2.1.1.360). Catalysed by [histone H3]-lysine4 N-trimethyltransferase ASH1L: PpBr36_09336; [histone H3]-lysine9 N-trimethyltransferase SUV39H: PpBr36_07324; [histone H3]-lysine4 N-trimethyltransferase SETD1: PpBr36_01503; [histone H3]-lysine79 N-trimethyltransferase: PpBr36_03635; [histone H3]-lysine36 N-trimethyltransferase: PpBr36_01175.
* Protein N6-methyl-L-lysine => Protein N6,N6-dimethyl-L-lysine. S-Adenosyl-L-methionine + Protein N6-methyl-L-lysine <=> S-Adenosyl-L-homocysteine + Protein N6,N6-dimethyl-L-lysine (R04866, EC 2.1.1.354, 2.1.1.355, 2.1.1.359, 2.1.1.360, 2.1.1.362). Catalysed by [histone H3]-lysine4 N-trimethyltransferase ASH1L: PpBr36_09336; [histone H3]-lysine9 N-trimethyltransferase SUV39H: PpBr36_07324; [histone H3]-lysine4 N-trimethyltransferase SETD1: PpBr36_01503; [histone H3]-lysine79 N-trimethyltransferase: PpBr36_03635; [histone H4]-N-methyl-L-lysine20 N-methyltransferase: PpBr36_02272; [histone H3]-lysine36 N-trimethyltransferase: PpBr36_01175.
* Protein N6,N6-dimethyl-L-lysine => Protein N6,N6,N6-trimethyl-L-lysine. S-Adenosyl-L-methionine + Protein N6,N6-dimethyl-L-lysine <=> S-Adenosyl-L-homocysteine + Protein N6,N6,N6-trimethyl-L-lysine (R04867, EC 2.1.1.354, 2.1.1.355, 2.1.1.359, 2.1.1.360). Catalysed by [histone H3]-lysine4 N-trimethyltransferase ASH1L: PpBr36_09336; [histone H3]-lysine9 N-trimethyltransferase SUV39H: PpBr36_07324; [histone H3]-lysine4 N-trimethyltransferase SETD1: PpBr36_01503; [histone H3]-lysine79 N-trimethyltransferase: PpBr36_03635; [histone H3]-lysine36 N-trimethyltransferase: PpBr36_01175.
* N6,N6,N6-Trimethyl-L-lysine => (3S)-3-Hydroxy-N6,N6,N6-trimethyl-L-lysine. N6,N6,N6-Trimethyl-L-lysine + 2-Oxoglutarate + Oxygen <=> (3S)-3-Hydroxy-N6,N6,N6-trimethyl-L-lysine + Succinate + CO2 (R03451, EC 1.14.11.8). Catalysed by trimethyllysine dioxygenase: PpBr36_02363.
* 4-Trimethylammoniobutanal => 4-Trimethylammoniobutanoate. 4-Trimethylammoniobutanal + NAD+ + H2O <=> 4-Trimethylammoniobutanoate + NADH + H+ (R03283, EC 1.2.1.3). Catalysed by aldehyde dehydrogenase (NAD+): PpBr36_03388, PpBr36_04368, PpBr36_06149, PpBr36_08425.
